Paraburkholderia_fungorum_MAG_07_testmultiplegenomes (TheMEMOLab/SalmonMicrobialGenomeAtlas_SMGA): Fructose and mannose metabolism
Organism: Paraburkholderia fungorum
12 reactions and 16 genes.

1. D-Fructose 1-Phosphate D-Glyceraldehyde-3-Phosphate-Lyase (FBA2), EC 4.1.2.13
   D-Fructose 1-phosphate ⇌ Dihydroxyacetone phosphate + D-Glyceraldehyde  (cytosol)
   Genes: Paraburkholderia_fungorum_MAG_07__testmultiplegenomes.RAST.CDS.6439

2. mannose-1-phosphate guanylyltransferase (MAN1PT), EC 2.7.7.13
   GTP + H+ + D-Mannose 1-phosphate → GDP-alpha-D-mannose(2-) + Diphosphate  (cytosol)
   Genes: Paraburkholderia_fungorum_MAG_07__testmultiplegenomes.RAST.CDS.7776 or Paraburkholderia_fungorum_MAG_07__testmultiplegenomes.RAST.CDS.7443 or Paraburkholderia_fungorum_MAG_07__testmultiplegenomes.RAST.CDS.341

3. GDP-D-Mannose Dehydratase (GMAND), EC 4.2.1.47
   GDP-alpha-D-mannose(2-) → GDP-4-dehydro-6-deoxy-alpha-D-mannose(2-) + H2O  (cytosol)
   Genes: Paraburkholderia_fungorum_MAG_07__testmultiplegenomes.RAST.CDS.328 or Paraburkholderia_fungorum_MAG_07__testmultiplegenomes.RAST.CDS.7447

4. GDP-L-Fucose Synthase (GFUCS), EC 1.1.1.271
   GDP-4-dehydro-6-deoxy-alpha-D-mannose(2-) + H+ + NADPH → GDP-L-fucose(2-) + NADP+  (cytosol)
   Genes: Paraburkholderia_fungorum_MAG_07__testmultiplegenomes.RAST.CDS.7448

5. Mannose-1-Phosphate Guanylyltransferase (GDP) (MAN1PT2), EC 2.7.7.22
   GDP + H+ + D-Mannose 1-phosphate → GDP-alpha-D-mannose(2-) + phosphate  (cytosol)
   Genes: Paraburkholderia_fungorum_MAG_07__testmultiplegenomes.RAST.CDS.7443 or Paraburkholderia_fungorum_MAG_07__testmultiplegenomes.RAST.CDS.341 or Paraburkholderia_fungorum_MAG_07__testmultiplegenomes.RAST.CDS.7776

6. mannose isomerase (MANISO)
   D-Mannose ⇌ D-Fructose  (cytosol)
   Genes: Paraburkholderia_fungorum_MAG_07__testmultiplegenomes.RAST.CDS.3115

7. Hexokinase (D-Fructose:ATP) (HEX7), EC 2.7.1.1, 2.7.1.4
   ATP + D-Fructose → ADP + D-Fructose 6-phosphate + H+  (cytosol)
   Genes: Paraburkholderia_fungorum_MAG_07__testmultiplegenomes.RAST.CDS.3116

8. D-Fructose-6-phosphate D-erythrose-4-phosphate-lyase (F6PE4PL)
   D-Fructose 6-phosphate + phosphate → Acetyl phosphate + D-Erythrose 4-phosphate + H2O  (cytosol)
   Genes: Paraburkholderia_fungorum_MAG_07__testmultiplegenomes.RAST.CDS.650

9. Mannose-6-Phosphate Isomerase (MAN6PI), EC 5.3.1.8
   D-Mannose 6-phosphate ⇌ D-Fructose 6-phosphate  (cytosol)
   Genes: Paraburkholderia_fungorum_MAG_07__testmultiplegenomes.RAST.CDS.8320 or Paraburkholderia_fungorum_MAG_07__testmultiplegenomes.RAST.CDS.7776 or Paraburkholderia_fungorum_MAG_07__testmultiplegenomes.RAST.CDS.7443 or Paraburkholderia_fungorum_MAG_07__testmultiplegenomes.RAST.CDS.4414 or Paraburkholderia_fungorum_MAG_07__testmultiplegenomes.RAST.CDS.341 or Paraburkholderia_fungorum_MAG_07__testmultiplegenomes.RAST.CDS.9388

10. xylose isomerase (XYLI2), EC 5.3.1.5
   D-glucose ⇌ D-Fructose  (cytosol)
   Genes: Paraburkholderia_fungorum_MAG_07__testmultiplegenomes.RAST.CDS.2434

11. Phosphomannomutase (PMANM), EC 5.4.2.8
   D-Mannose 1-phosphate ⇌ D-Mannose 6-phosphate  (cytosol)
   Genes: Paraburkholderia_fungorum_MAG_07__testmultiplegenomes.RAST.CDS.7512

12. D-Sorbitol Dehydrogenase (D-Fructose Producing) (SBTD_D2), EC 1.1.1.14, 1.1.1.15
   NAD+ + D-glucitol → D-Fructose + H+ + NADH  (cytosol)
   Genes: Paraburkholderia_fungorum_MAG_07__testmultiplegenomes.RAST.CDS.3321